Pathway: Phenylalanine, tyrosine and tryptophan biosynthesis - Nocardia nova
KEGG pathway nno00400
Organism: Nocardia nova (Prokaryotes > Bacteria > Actinomycetota > Nocardia)
Projected from a reference pathway through KEGG orthologs, so not all of it need apply to this organism.
Class: Metabolism > Amino acid metabolism

## Shikimate pathway, phosphoenolpyruvate + erythrose-4P => chorismate (module M00022, partly present)
(1) Phosphoenolpyruvate + D-Erythrose 4-phosphate => 2-Dehydro-3-deoxy-D-arabino-heptonate 7-phosphate. Phosphoenolpyruvate + D-Erythrose 4-phosphate + H2O <=> 2-Dehydro-3-deoxy-D-arabino-heptonate 7-phosphate + Orthophosphate (R01826, EC 2.5.1.54). Catalysed by 3-deoxy-7-phosphoheptulonate synthase: aroG1 (NONO_c06860), aroG2 (NONO_c23410).
(2) 2-Dehydro-3-deoxy-D-arabino-heptonate 7-phosphate => 3-Dehydroquinate. 2-Dehydro-3-deoxy-D-arabino-heptonate 7-phosphate <=> 3-Dehydroquinate + Orthophosphate (R03083, EC 4.2.3.4). Catalysed by 3-dehydroquinate synthase: aroB (NONO_c45420); shikimate kinase / 3-dehydroquinate synthase: aroK (NONO_c45410).
(3) 3-Dehydroquinate <=> 3-Dehydroshikimate. 3-Dehydroquinate <=> 3-Dehydroshikimate + H2O (R03084, EC 4.2.1.10). Catalysed by 3-dehydroquinate dehydratase II: aroQ (NONO_c74630).
(4) 3-Dehydroshikimate <=> Shikimate. Reaction R02413. No gene is listed for this step.
(5) Shikimate => Shikimate 3-phosphate. ATP + Shikimate <=> ADP + Shikimate 3-phosphate (R02412, EC 2.7.1.71). Catalysed by shikimate kinase / 3-dehydroquinate synthase: aroK.
(6) Shikimate 3-phosphate <=> 5-O-(1-Carboxyvinyl)-3-phosphoshikimate. Phosphoenolpyruvate + Shikimate 3-phosphate <=> Orthophosphate + 5-O-(1-Carboxyvinyl)-3-phosphoshikimate (R03460, EC 2.5.1.19). Catalysed by 3-phosphoshikimate 1-carboxyvinyltransferase: aroA (NONO_c62790).
(7) 5-O-(1-Carboxyvinyl)-3-phosphoshikimate => Chorismate. 5-O-(1-Carboxyvinyl)-3-phosphoshikimate <=> Chorismate + Orthophosphate (R01714, EC 4.2.3.5). Catalysed by chorismate synthase: aroC (NONO_c45400).

## Tryptophan biosynthesis, chorismate => tryptophan (module M00023, partly present)
(1) Chorismate => Anthranilate. Chorismate + Ammonia <=> Anthranilate + Pyruvate + H2O (R00985, EC 4.1.3.27). Catalysed by anthranilate synthase component I: trpE (NONO_c24470). Alternatively: Chorismate + L-Glutamine <=> Anthranilate + Pyruvate + L-Glutamate (R00986, EC 4.1.3.27). Catalysed by anthranilate synthase component I: trpE.
(2) Anthranilate <=> N-(5-Phospho-D-ribosyl)anthranilate. N-(5-Phospho-D-ribosyl)anthranilate + Diphosphate <=> Anthranilate + 5-Phospho-alpha-D-ribose 1-diphosphate (R01073, EC 2.4.2.18). Catalysed by anthranilate phosphoribosyltransferase: trpD (NONO_c23220).
(3) N-(5-Phospho-D-ribosyl)anthranilate <=> 1-(2-Carboxyphenylamino)-1-deoxy-D-ribulose 5-phosphate (R03509, EC 5.3.1.24). Catalysed by phosphoribosylanthranilate isomerase: NONO_c73190; phosphoribosyl isomerase A: hisA (NONO_c24410).
(4) 1-(2-Carboxyphenylamino)-1-deoxy-D-ribulose 5-phosphate <=> Indoleglycerol phosphate. 1-(2-Carboxyphenylamino)-1-deoxy-D-ribulose 5-phosphate <=> Indoleglycerol phosphate + CO2 + H2O (R03508, EC 4.1.1.48). Catalysed by indole-3-glycerol phosphate synthase: trpC (NONO_c24490).
(5) Indoleglycerol phosphate <=> L-Tryptophan. L-Serine + Indoleglycerol phosphate <=> L-Tryptophan + D-Glyceraldehyde 3-phosphate + H2O (R02722, EC 4.2.1.20). Catalysed by tryptophan synthase alpha chain: trpA (NONO_c24510); tryptophan synthase beta chain: trpB1 (NONO_c20770), trpB2 (NONO_c24500).

## Phenylalanine biosynthesis, chorismate => phenylpyruvate => phenylalanine (module M00024, partly present)
(1) Chorismate <=> Prephenate (R01715, EC 5.4.99.5). Catalysed by chorismate mutase: NONO_c00560, NONO_c68050.
(2) Prephenate => Phenylpyruvate. Prephenate <=> Phenylpyruvate + H2O + CO2 (R01373, EC 4.2.1.51, 4.2.1.91). Catalysed by cyclohexadienyl dehydratase: NONO_c44430; prephenate dehydratase: pheA (NONO_c00960).
(3) Phenylpyruvate <=> L-Phenylalanine. L-Phenylalanine + 2-Oxoglutarate <=> Phenylpyruvate + L-Glutamate (R00694, EC 2.6.1.9). Catalysed by histidinol-phosphate aminotransferase: NONO_c01910, hisC (NONO_c24370), NONO_c21470, NONO_c74740.

## Tyrosine biosynthesis, chorismate => HPP => tyrosine (module M00025, partly present)
(1) Chorismate <=> Prephenate. Reaction R01715 (NONO_c00560, NONO_c68050), as in step 1 of module M00024.
(2) Prephenate <=> 3-(4-Hydroxyphenyl)pyruvate. Prephenate + NAD+ <=> 3-(4-Hydroxyphenyl)pyruvate + CO2 + NADH + H+ (R01728, EC 1.3.1.12). Catalysed by prephenate dehydrogenase: NONO_c02120.
(3) 3-(4-Hydroxyphenyl)pyruvate <=> L-Tyrosine. L-Tyrosine + 2-Oxoglutarate <=> 3-(4-Hydroxyphenyl)pyruvate + L-Glutamate (R00734, EC 2.6.1.9). Catalysed by histidinol-phosphate aminotransferase: NONO_c01910, hisC, NONO_c21470, NONO_c74740.

## Further reactions
  L-Arogenate => L-Phenylalanine. L-Arogenate <=> L-Phenylalanine + H2O + CO2 (R00691, EC 4.2.1.51, 4.2.1.91). Catalysed by cyclohexadienyl dehydratase: NONO_c44430; prephenate dehydratase: pheA.
  Indoleglycerol phosphate <=> Indole. Indoleglycerol phosphate <=> Indole + D-Glyceraldehyde 3-phosphate (R02340, EC 4.2.1.20). Catalysed by tryptophan synthase alpha chain: trpA; tryptophan synthase beta chain: trpB1, trpB2.
  Indole => L-Tryptophan. L-Serine + Indole <=> L-Tryptophan + H2O (R00674, EC 4.2.1.20). Catalysed by tryptophan synthase alpha chain: trpA; tryptophan synthase beta chain: trpB1, trpB2.
  L-Phenylalanine => L-Tyrosine. Tetrahydrobiopterin + L-Phenylalanine + Oxygen <=> Dihydrobiopterin + L-Tyrosine + H2O (R01795, EC 1.14.16.1). Catalysed by phenylalanine-4-hydroxylase: NONO_c11100.
